A KEGG organism pathway
Organism: Dechloromonas denitrificans (Prokaryotes > Bacteria > Betaproteobacteria > Dechloromonas)
Derived from the reference map by orthology, which does not show that the pathway is active here.

[Genes]
* dnaQ (KI615_09535): DNA polymerase III subunit epsilon [K02342; EC 2.7.7.7]
* KI615_09705: DNA polymerase III subunit epsilon [K02342; EC 2.7.7.7]
* KI615_10425: 3'-5' exoribonuclease [K02342; EC 2.7.7.7]
* dnaE (KI615_18380): DNA polymerase III subunit alpha [K02337; EC 2.7.7.7]
* dnaX (KI615_17895): DNA polymerase III subunit gamma/tau [K02343; EC 2.7.7.7]
* holB (KI615_12120): DNA polymerase III subunit delta' [K02341; EC 2.7.7.7]
* KI615_18480: DNA polymerase III subunit delta [K02340; EC 2.7.7.7]
* KI615_15675: DNA polymerase III subunit chi [K02339; EC 2.7.7.7]
* KI615_00010: DNA polymerase III subunit beta [K02338; EC 2.7.7.7]
* dnaB (KI615_13220): replicative DNA helicase [K02314; EC 5.6.2.3]
* dnaG (KI615_03635): DNA primase [K02316; EC 2.7.7.101]
* ssb (KI615_18785): single-stranded DNA-binding protein [K03111]
* KI615_08560: ribonuclease HI family protein [K03469; EC 3.1.26.4]
* rnhA (KI615_09540): ribonuclease HI [K03469; EC 3.1.26.4]
* rnhB (KI615_14385): ribonuclease HII [K03470; EC 3.1.26.4]
* polA (KI615_00770): DNA polymerase I [K02335; EC 2.7.7.7]
* ligA (KI615_14495): NAD-dependent DNA ligase LigA [K01972; EC 6.5.1.2]

Name of this pathway: DNA replication - Dechloromonas denitrificans
KEGG pathway dden03030
Class: Genetic Information Processing > Replication and repair
